One subsystem of AGORA2 Pseudomonas aeruginosa MPAO1 P2, a genome-scale metabolic model of Pseudomonas aeruginosa MPAO1 P2, version 2.01: 15 reactions and 19 genes.
Reactions are grouped by the subsystem they have in other AGORA2 strains.

- D-Erythrose 4-phosphate + Water + Nicotinamide adenine dinucleotide <=> 4-Phospho-D-erythronate + 2 proton + Nicotinamide adenine dinucleotide - reduced in the cytoplasm. Erythrose 4-phosphate dehydrogenase (EC 1.2.1.72), encoded by O1Q_RS50740 or O1Q_RS39905.
- 4-Phospho-D-erythronate + Nicotinamide adenine dinucleotide <=> proton + Nicotinamide adenine dinucleotide - reduced + 2-Oxo-3-hydroxy-4-phosphobutanoate in the cytoplasm. Erythronate 4-phosphate (4per) dehydrogenase (EC 1.1.1.290), encoded by O1Q_RS51610 or WP_003112396.1.
- L-glutamate + 2-Oxo-3-hydroxy-4-phosphobutanoate <=> 2-Oxoglutarate + O-Phospho-4-hydroxy-L-threonine in the cytoplasm. O-Phospho-4-hydroxy-L-threonine:2-oxoglutarate aminotransferase (EC 2.6.1.52), encoded by O1Q_RS44075.
- Water + O-Phospho-4-hydroxy-L-threonine => 4-Hydroxy-L-threonine + hydrogenphosphate in the cytoplasm. 4-Hydroxy-L-threonine synthase (EC 4.2.3.1), encoded by WP_003113831.1 or O1Q_RS33545.
- Nicotinamide adenine dinucleotide + O-Phospho-4-hydroxy-L-threonine <=> 2-Amino-3-oxo-4-phosphonooxybutyrate + proton + Nicotinamide adenine dinucleotide - reduced in the cytoplasm. NAD-dependent threonine 4-phosphate dehydrogenase (EC 1.1.1.262), encoded by O1Q_RS47230 or O1Q_RS39685 or O1Q_RS47230 or O1Q_RS39685.
- 2-Amino-3-oxo-4-phosphonooxybutyrate + proton => 3-Amino-2-oxopropyl phosphate + Carbon dioxide in the cytoplasm. 4-hydroxythreonine-4-phosphate dehydrogenase (EC 1.1.1.262), encoded by O1Q_RS39685 or O1Q_RS47230.
- 3-Amino-2-oxopropyl phosphate + 1-deoxy-D-xylulose 5-phosphate => 2 Water + proton + Pyridoxine 5-phosphate + hydrogenphosphate in the cytoplasm. pyridoxine 5-phosphate synthase (EC 2.6.99.2), encoded by WP_003101974.1 or O1Q_RS31570.
- O2 + Pyridoxine 5-phosphate => Hydrogen peroxide + Pyridoxal 5-phosphate in the cytoplasm. Pyridoxine 5-Phosphate Oxidase (EC 1.4.3.5), encoded by WP_003115354.1 or O1Q_RS37955 or WP_003112073.1.
- Nicotinamide adenine dinucleotide + Pyridoxine 5-phosphate => proton + Nicotinamide adenine dinucleotide - reduced + Pyridoxal 5-phosphate in the cytoplasm. pyridoxine 5-phosphate oxidase (anaerboic (EC 1.4.3.5), no gene assigned.
- Nicotinamide adenine dinucleotide + O-Phospho-4-hydroxy-L-threonine <=> 3-Amino-2-oxopropyl phosphate + Carbon dioxide + Nicotinamide adenine dinucleotide - reduced in the cytoplasm. 4-(phosphonooxy)threonine:NAD oxidoreductase, encoded by O1Q_RS47230 or O1Q_RS39685.
- ATP + Pyridoxamine => ADP + proton + Pyridoxamine 5-phosphate in the cytoplasm. Pyridoxamine Kinase (EC 2.7.1.35), encoded by O1Q_RS43485 or O1Q_RS43380 or WP_003114124.1 or O1Q_RS42145.
- Water + O2 + Pyridoxamine 5-phosphate => Hydrogen peroxide + Ammonium + Pyridoxal 5-phosphate in the cytoplasm. Pyridoxamine 5-Phosphate Oxidase (EC 1.4.3.5), encoded by WP_003115354.1 or WP_003112073.1 or O1Q_RS37955.
- ATP + Pyridoxine => ADP + proton + Pyridoxine 5-phosphate in the cytoplasm. Pyridoxine Kinase (EC 2.7.1.35), encoded by O1Q_RS43485 or O1Q_RS43380 or O1Q_RS42145 or WP_003114124.1.
- O2 + Pyridoxine => Hydrogen peroxide + Pyridoxal in the cytoplasm. Pyridoxine:Oxygen Oxidoreductase (Deaminating) irreversible, encoded by O1Q_RS33415 or O1Q_RS33415.
- ATP + Pyridoxal => ADP + proton + Pyridoxal 5-phosphate in the cytoplasm. Pyridoxal Kinase (EC 2.7.1.35), encoded by O1Q_RS43485 or O1Q_RS42145 or WP_003114124.1 or O1Q_RS43380.

Genes: WP_003113831.1, O1Q_RS33545, O1Q_RS39685, O1Q_RS47230, O1Q_RS50740, O1Q_RS39905, O1Q_RS44075, WP_003115354.1, O1Q_RS37955, WP_003112073.1, WP_003101974.1, O1Q_RS31570, O1Q_RS51610, WP_003112396.1, O1Q_RS43485, O1Q_RS43380, WP_003114124.1, O1Q_RS42145, O1Q_RS33415

Subsystem: Vitamin B6 metabolism